PpGpp biosynthesis in Pengzhenrongella sicca

Class: Purine metabolism. Proteins placed by automatic annotation (unreviewed entries).

Sub-pathway: ppGpp from GTP
Step 1 of 2: GTP diphosphokinase (EC 2.7.6.5). Genes: J4E96_11550 (A0A8A4ZBR8)
  GTP + ATP = guanosine 3'-diphosphate 5'-triphosphate + AMP [RHEA:22088]
